Organism: Calamus simplicifolius
Source: MapMan bin assignment (PLAZA 5.0)

Genes assigned to this bin (1):
- CALSI_Maker00001074

MapMan bin: Cytoskeleton organisation > microtubular network > microtubule Tubulin heterodimer formation > Augmin gamma-Tubulin Ring Complex recruiting complex > accessory component GIP1
Identifier: 20.1.2.2.10
Parent bin: Cytoskeleton organisation > microtubular network > microtubule Tubulin heterodimer formation > Augmin gamma-Tubulin Ring Complex recruiting complex
